# Protein biosynthesis > organelle machinery > mitochondrial ribosome > small ribosomal subunit proteome > component mtRPS9

Organism: Lotus japonicus
Source: MapMan bin assignment (PLAZA 5.0)

Genes assigned to this bin (1):
- Lj3g0001662

Identifier: 17.7.1.2.7
Parent bin: Protein biosynthesis > organelle machinery > mitochondrial ribosome > small ribosomal subunit proteome
